Malonyl-CoA biosynthesis in Lentzea tibetensis

Class: Lipid metabolism. Proteins placed by automatic annotation (unreviewed entries).

Sub-pathway: malonyl-CoA from acetyl-CoA
Step 1 of 1: acetyl-CoA carboxytransferase (EC 2.1.3.15). Genes: FKR81_36370 (A0A563EIC1), accA (FKR81_19605, A0A563ESG5)
  N(6)-carboxybiotinyl-L-lysyl-[protein] + acetyl-CoA = N(6)-biotinyl-L-lysyl-[protein] + malonyl-CoA [RHEA:54728]
